Organism: Eucalyptus grandis
Source: MapMan bin assignment (PLAZA 5.0)

Genes assigned to this bin (1):
- LOC104433547 (RNA-binding protein 25)

MapMan bin: RNA processing > pre-mRNA splicing > U2-type-intron-specific major spliceosome > U1 small nuclear ribonucleoprotein particle (snRNP) > accessory protein activities > pre-mRNA splicing factor (RBM25)
Identifier: 16.2.1.1.5.1
Parent bin: RNA processing > pre-mRNA splicing > U2-type-intron-specific major spliceosome > U1 small nuclear ribonucleoprotein particle (snRNP) > accessory protein activities
